TRNA-queuosine biosynthesis in Lysinibacillus sphaericus

Class: tRNA modification. Proteins placed by automatic annotation (unreviewed entries).

Member: tRNA-guanosine(34) preQ1 transglycosylase (EC 2.4.2.29). Genes: tgt (LS41612_07335, A0A2S0JYE7), tgt (LYSIN_00322, A0A2S5CXJ3)
  7-aminomethyl-7-carbaguanine + guanosine(34) in tRNA = 7-aminomethyl-7-carbaguanosine(34) in tRNA + guanine [RHEA:24104]
Member: S-adenosylmethionine:tRNA ribosyltransferase-isomerase (EC 2.4.99.17). Genes: queA (LS41612_07330, A0A2S0JY65), queA (LYSIN_00321, A0A2S5CXQ5)
  7-aminomethyl-7-carbaguanosine(34) in tRNA + S-adenosyl-L-methionine = epoxyqueuosine(34) in tRNA + adenine + L-methionine + 2 H(+) [RHEA:32155]
